A KEGG organism pathway
Organism: Pongo pygmaeus (Bornean orangutan) (Eukaryotes > Animals > Mammals > Primates)
The steps and any description are KEGG's general ones. This genome's genes are matched to them by orthology.

## Reaction sequence 1
1. Pantothenate => D-4'-Phosphopantothenate. ATP + Pantothenate <=> ADP + D-4'-Phosphopantothenate (R03018, EC 2.7.1.33). Catalysed by type II pantothenate kinase: PANK2 (129021914), PANK3 (129036072), PANK1 (129045110).
2. D-4'-Phosphopantothenate => (R)-4'-Phosphopantothenoyl-L-cysteine. ATP + D-4'-Phosphopantothenate + L-Cysteine <=> AMP + Diphosphate + (R)-4'-Phosphopantothenoyl-L-cysteine (R04230, EC 6.3.2.51). Catalysed by phosphopantothenate---cysteine ligase (ATP): PPCS (129038871).
3. (R)-4'-Phosphopantothenoyl-L-cysteine => Pantetheine 4'-phosphate. (R)-4'-Phosphopantothenoyl-L-cysteine <=> Pantetheine 4'-phosphate + CO2 (R03269, EC 4.1.1.36). Catalysed by phosphopantothenoylcysteine decarboxylase: PPCDC (129013598).
4. Pantetheine 4'-phosphate <=> Dephospho-CoA. ATP + Pantetheine 4'-phosphate <=> Diphosphate + Dephospho-CoA (R03035, EC 2.7.7.3). Catalysed by phosphopantetheine adenylyltransferase / dephospho-CoA kinase: COASY (129017281).
5. Dephospho-CoA => CoA. ATP + Dephospho-CoA <=> ADP + CoA (R00130, EC 2.7.1.24). Catalysed by phosphopantetheine adenylyltransferase / dephospho-CoA kinase: COASY.

## Reaction sequence 2
1. Uracil <=> 5,6-Dihydrouracil. 5,6-Dihydrouracil + NADP+ <=> Uracil + NADPH + H+ (R00978, EC 1.3.1.2). Catalysed by dihydropyrimidine dehydrogenase (NADP+): DPYD (129007289).
2. 5,6-Dihydrouracil => 3-Ureidopropionate. 5,6-Dihydrouracil + H2O <=> 3-Ureidopropionate (R02269, EC 3.5.2.2). Catalysed by dihydropyrimidinase: DPYS (129042704).
3. 3-Ureidopropionate => beta-Alanine. 3-Ureidopropionate + H2O <=> beta-Alanine + CO2 + Ammonia (R00905, EC 3.5.1.6). Catalysed by beta-ureidopropionase: UPB1 (129022938).
4. New starting compound: Thymine => (R)-5,6-Dihydrothymine. (R)-5,6-Dihydrothymine + NADP+ <=> Thymine + NADPH + H+ (R01415, EC 1.3.1.2). Catalysed by dihydropyrimidine dehydrogenase (NADP+): DPYD.
5. (R)-5,6-Dihydrothymine => (R)-3-Ureidoisobutyrate. (R)-5,6-Dihydrothymine + H2O <=> (R)-3-Ureidoisobutyrate (R03055, EC 3.5.2.2). Catalysed by dihydropyrimidinase: DPYS.
6. (R)-3-Ureidoisobutyrate => (R)-3-Amino-2-methylpropanoate. (R)-3-Ureidoisobutyrate + H2O <=> (R)-3-Amino-2-methylpropanoate + CO2 + Ammonia (R04666, EC 3.5.1.6). Catalysed by beta-ureidopropionase: UPB1.

## Further reactions
L-Valine <=> 3-Methyl-2-oxobutanoic acid. L-Valine + 2-Oxoglutarate <=> 3-Methyl-2-oxobutanoic acid + L-Glutamate (R01214, EC 2.6.1.42). Catalysed by branched-chain amino acid aminotransferase: BCAT1 (129009712), BCAT2 (129021132).
L-Aspartate => beta-Alanine. L-Aspartate <=> beta-Alanine + CO2 (R00489, EC 4.1.1.11). Catalysed by sulfinoalanine decarboxylase / aspartate 1-decarboxylase: CSAD (129009735), GADL1 (129032909).
3-Aminopropanal => beta-Alanine. 3-Aminopropanal + NAD+ + H2O <=> beta-Alanine + NADH + H+ (R00904, EC 1.2.1.3). Catalysed by aldehyde dehydrogenase (NAD+): ALDH2 (129009360), ALDH3A2 (129017751), ALDH1B1 (129043576), 129044260.
Pantetheine 4'-phosphate <=> Dephospho-CoA. Dephospho-CoA + H2O <=> Pantetheine 4'-phosphate + AMP (R03036, EC 3.6.1.9). Catalysed by ectonucleotide pyrophosphatase/phosphodiesterase family member 1/3: ENPP3 (129038852), ENPP1 (129038923).
CoA + Apo-[acyl-carrier protein] => Acyl-carrier protein + Adenosine 3',5'-bisphosphate. CoA + Apo-[acyl-carrier protein] <=> Adenosine 3',5'-bisphosphate + Acyl-carrier protein (R01625, EC 2.7.8.-). Catalysed by 4'-phosphopantetheinyl transferase: AASDHPPT (129007381).
Pantetheine => Pantetheine 4'-phosphate. ATP + Pantetheine <=> ADP + Pantetheine 4'-phosphate (R02971, EC 2.7.1.33). Catalysed by type II pantothenate kinase: PANK2, PANK3, PANK1.
Pantetheine => Pantothenate. Pantetheine + H2O <=> Pantothenate + Cysteamine (R02973, EC 3.5.1.92). Catalysed by pantetheine hydrolase: 129038980, 129038981, 129039339.
N-((R)-Pantothenoyl)-L-cysteine => (R)-4'-Phosphopantothenoyl-L-cysteine. ATP + N-((R)-Pantothenoyl)-L-cysteine <=> ADP + (R)-4'-Phosphopantothenoyl-L-cysteine (R04391, EC 2.7.1.33). Catalysed by type II pantothenate kinase: PANK2, PANK3, PANK1.

This pathway is Pantothenate and CoA biosynthesis - Pongo pygmaeus (Bornean orangutan).
KEGG pathway ppyg00770
Class: Metabolism > Metabolism of cofactors and vitamins

## Modules complete in this genome
Pyrimidine degradation, uracil => beta-alanine, thymine => 3-aminoisobutanoate (M00046)
Coenzyme A biosynthesis, pantothenate => CoA (M00120)
